Pathway: Phenylalanine, tyrosine and tryptophan biosynthesis - Oleiharenicola sp. Vm1
KEGG pathway olv00400
Organism: Oleiharenicola sp. Vm1 (Prokaryotes > Bacteria > Verrucomicrobiota > Oleiharenicola)
Projected from a reference pathway through KEGG orthologs, so not all of it need apply to this organism.
Only part of this genome's gene assignments is listed here.
Class: Metabolism > Amino acid metabolism

Tryptophan biosynthesis, chorismate => tryptophan (module M00023, complete in this genome)
(1) Chorismate => Anthranilate. Chorismate + Ammonia <=> Anthranilate + Pyruvate + H2O (R00985, EC 4.1.3.27). Catalysed by anthranilate synthase component I: trpE (ACMYLB_14630). Alternatively: Chorismate + L-Glutamine <=> Anthranilate + Pyruvate + L-Glutamate (R00986, EC 4.1.3.27). Catalysed by anthranilate synthase component I: trpE.
(2) Anthranilate <=> N-(5-Phospho-D-ribosyl)anthranilate. Reaction R01073.
(3) N-(5-Phospho-D-ribosyl)anthranilate <=> 1-(2-Carboxyphenylamino)-1-deoxy-D-ribulose 5-phosphate. Reaction R03509.
(4) 1-(2-Carboxyphenylamino)-1-deoxy-D-ribulose 5-phosphate <=> Indoleglycerol phosphate. Reaction R03508.
(5) Indoleglycerol phosphate <=> L-Tryptophan. L-Serine + Indoleglycerol phosphate <=> L-Tryptophan + D-Glyceraldehyde 3-phosphate + H2O (R02722, EC 4.2.1.20). Catalysed by tryptophan synthase alpha chain: trpA (ACMYLB_16105).

Further reactions
* Phosphoenolpyruvate + D-Erythrose 4-phosphate => 2-Dehydro-3-deoxy-D-arabino-heptonate 7-phosphate. Phosphoenolpyruvate + D-Erythrose 4-phosphate + H2O <=> 2-Dehydro-3-deoxy-D-arabino-heptonate 7-phosphate + Orthophosphate (R01826, EC 2.5.1.54). Catalysed by 3-deoxy-7-phosphoheptulonate synthase: ACMYLB_04430.
* 2-Dehydro-3-deoxy-D-arabino-heptonate 7-phosphate => 3-Dehydroquinate. 2-Dehydro-3-deoxy-D-arabino-heptonate 7-phosphate <=> 3-Dehydroquinate + Orthophosphate (R03083, EC 4.2.3.4). Catalysed by 3-dehydroquinate synthase: aroB (ACMYLB_20190).
* Chorismate <=> Prephenate (R01715, EC 5.4.99.5). Catalysed by chorismate mutase / prephenate dehydratase: pheA (ACMYLB_04490).
* Prephenate => Phenylpyruvate. Prephenate <=> Phenylpyruvate + H2O + CO2 (R01373, EC 4.2.1.51). Catalysed by chorismate mutase / prephenate dehydratase: pheA.
* L-Arogenate => L-Phenylalanine. L-Arogenate <=> L-Phenylalanine + H2O + CO2 (R00691, EC 4.2.1.51). Catalysed by chorismate mutase / prephenate dehydratase: pheA.
* Indoleglycerol phosphate <=> Indole. Indoleglycerol phosphate <=> Indole + D-Glyceraldehyde 3-phosphate (R02340, EC 4.2.1.20). Catalysed by tryptophan synthase alpha chain: trpA.
* Indole => L-Tryptophan. L-Serine + Indole <=> L-Tryptophan + H2O (R00674, EC 4.2.1.20). Catalysed by tryptophan synthase alpha chain: trpA.

Modules complete in this genome
* Tryptophan biosynthesis, chorismate => tryptophan (M00023)
